# Novobiocin biosynthesis - Methylobacterium radiotolerans
KEGG pathway mrd00401
Organism: Methylobacterium radiotolerans (Prokaryotes > Bacteria > Alphaproteobacteria > Methylobacterium)
Projected from a reference pathway through KEGG orthologs, so not all of it need apply to this organism.
Class: Metabolism > Biosynthesis of other secondary metabolites

## Reactions
  L-Tyrosine <=> 3-(4-Hydroxyphenyl)pyruvate. L-Tyrosine + 2-Oxoglutarate <=> 3-(4-Hydroxyphenyl)pyruvate + L-Glutamate (R00734, EC 2.6.1.1, 2.6.1.57, 2.6.1.9). Catalysed by aspartate aminotransferase: Mrad2831_1791; histidinol-phosphate aminotransferase: Mrad2831_1875; aromatic-amino-acid transaminase: Mrad2831_3404.
  Prephenate => 3-(4-Hydroxyphenyl)pyruvate. Prephenate + NAD+ <=> 3-(4-Hydroxyphenyl)pyruvate + CO2 + NADH + H+ (R01728, EC 1.3.1.12). Catalysed by cyclohexadieny/prephenate dehydrogenase: Mrad2831_1874.
